One subsystem of EMBL GEMs Prevotella falsenii DSM 22864 JCM 15124, a genome-scale metabolic model of Prevotella falsenii DSM 22864 JCM 15124: 11 reactions and 5 genes.
The model file names no subsystems; reactions are grouped by the subsystem or pathway that their identifiers have in BiGG, VMH, KEGG or MetaCyc, so a group may be only a fragment of its pathway.

1. Murein D,D-carboxypeptidase (murein5p3p) (periplasm), EC 3.4.16.4
   H2O + Two linked disacharide pentapeptide and tripeptide murein units (uncrosslinked, middle of chain) -> D-Alanine + Two linked disacharide tetrapeptide and tripeptide murein units (uncrosslinked, middle of chain)  (periplasm)
   Genes: WP_024999371.1

2. Murein polymerizing transglycosylase
   2 Undecaprenyl-diphospho-N-acetylmuramoyl-(N-acetylglucosamine)-L-ala-D-glu-meso-2,6-diaminopimeloyl-D-ala-D-ala [cytosol] -> 2 H+ [cytosol] + 2 Undecaprenyl diphosphate [cytosol] + Two linked disacharide pentapeptide murein units (uncrosslinked, middle of chain) [periplasm]
   Genes: WP_024999122.1 or WP_024999334.1 or WP_036885337.1

3. Murein crosslinking transpeptidase 1A:(A2pm->D-ala) (periplasm)
   Two linked disacharide pentapeptide murein units (uncrosslinked, middle of chain) -> D-Alanine + Two disacharide linked murein units, pentapeptide crosslinked tetrapeptide (A2pm->D-ala) (middle of chain)  (periplasm)
   Genes: WP_024998610.1 or WP_024999334.1 or WP_036885337.1

4. Murein D,D-carboxypeptidase (murein5px4p) (periplasm), EC 3.4.16.4
   H2O + Two disacharide linked murein units, pentapeptide crosslinked tetrapeptide (A2pm->D-ala) (middle of chain) -> D-Alanine + Two disacharide linked murein units, tetrapeptide corsslinked tetrapeptide (A2pm->D-ala) (middle of chain)  (periplasm)
   Genes: WP_024999371.1

5. Murein crosslinking transpeptidase 1B:(A2pm->A2pm) (periplasm)
   Two linked disacharide pentapeptide murein units (uncrosslinked, middle of chain) -> D-Alanyl-D-alanine + Two disacharide linked murein units, pentapeptide corsslinked tripeptide (A2pm->A2pm) (middle of chain)  (periplasm)
   Genes: WP_024998610.1 or WP_024999334.1 or WP_036885337.1

6. Murein D,D-carboxypeptidase (murein5p5p) (periplasm), EC 3.4.16.4
   H2O + Two linked disacharide pentapeptide murein units (uncrosslinked, middle of chain) -> D-Alanine + Two linked disacharide pentapeptide and tetrapeptide murein units (uncrosslinked, middle of chain)  (periplasm)
   Genes: WP_024999371.1

7. Murein D,D-carboxypeptidase (murein5p4p) (periplasm), EC 3.4.16.4
   H2O + Two linked disacharide pentapeptide and tetrapeptide murein units (uncrosslinked, middle of chain) -> D-Alanine + Two linked disacharide tetrapeptide murein units (uncrosslinked, middle of chain)  (periplasm)
   Genes: WP_024999371.1

8. Murein L,D-carboxypeptidase (murein4p4p) (periplasm), EC 3.4.17.13
   H2O + Two linked disacharide tetrapeptide murein units (uncrosslinked, middle of chain) -> D-Alanine + Two linked disacharide tetrapeptide and tripeptide murein units (uncrosslinked, middle of chain)  (periplasm)

9. Murein polymerizing transglycosylase 2 (three linked units)
   Undecaprenyl-diphospho-N-acetylmuramoyl-(N-acetylglucosamine)-L-ala-D-glu-meso-2,6-diaminopimeloyl-D-ala-D-ala [cytosol] + Two linked disacharide pentapeptide murein units (uncrosslinked, middle of chain) [periplasm] -> H+ [cytosol] + Undecaprenyl diphosphate [cytosol] + Three linked disacharide pentapeptide murein units (uncrosslinked, middle of chain) [periplasm]
   Genes: WP_024999334.1 or WP_036885337.1

10. Murein crosslinking transpeptidase 1A:(A2pm->D-ala) (periplasm)
   Three linked disacharide pentapeptide murein units (uncrosslinked, middle of chain) -> 2 D-Alanine + Three disacharide linked murein units (pentapeptide crosslinked tetrapeptide (A2pm->D-ala) tetrapeptide corsslinked tetrapeptide (A2pm->D-ala)) (middle of chain)  (periplasm)
   Genes: WP_024998610.1 or WP_024999334.1 or WP_036885337.1

11. Murein D,D-carboxypeptidase (murein5px4px4p) (periplasm), EC 3.4.16.4
   H2O + Three disacharide linked murein units (pentapeptide crosslinked tetrapeptide (A2pm->D-ala) tetrapeptide corsslinked tetrapeptide (A2pm->D-ala)) (middle of chain) -> D-Alanine + Three disacharide linked murein units (tetrapeptide crosslinked tetrapeptide (A2pm->D-ala) & tetrapeptide corsslinked tetrapeptide (A2pm->D-ala)) (middle of chain)  (periplasm)
   Genes: WP_024999371.1

Subsystem: Murein Biosynthesis